MapMan bin: Protein translocation > plasmodesmata intercellular trafficking > regulatory protein (SIEL)
Species: Schrenkiella parvula
Database: MapMan bin assignment (PLAZA 5.0)
Identifier: 23.6.1
Parent bin: Protein translocation > plasmodesmata intercellular trafficking

Genes assigned to this bin (1):
- Sp3g07220
